Organism: Azospirillum griseum. Proteins placed by automatic annotation (unreviewed entries).

Sub-pathway: 1-deoxy-D-xylulose 5-phosphate from D-glyceraldehyde 3-phosphate and pyruvate
Step 1 of 1: 1-deoxy-D-xylulose-5-phosphate synthase (EC 2.2.1.7). Genes: dxs (EJ903_04865, A0A3S0HZI4)
  D-glyceraldehyde 3-phosphate + pyruvate + H(+) = 1-deoxy-D-xylulose 5-phosphate + CO2 [RHEA:12605]

Pathway: 1-deoxy-D-xylulose 5-phosphate biosynthesis (metabolic intermediate biosynthesis) in Azospirillum griseum.
